Fatty acid degradation - Endosymbiont of unidentified scaly snail isolate Monju
KEGG pathway enm00071
Organism: Endosymbiont of unidentified scaly snail isolate Monju (Prokaryotes > Bacteria > other Gammaproteobacteria > unclassified Gammaproteobacteria)
Projected from a reference pathway through KEGG orthologs, so not all of it need apply to this organism.
Class: Metabolism > Lipid metabolism

## Reactions
  trans-Hexadec-2-enoyl-CoA <=> (S)-3-Hydroxyhexadecanoyl-CoA. (S)-3-Hydroxyhexadecanoyl-CoA <=> trans-Hexadec-2-enoyl-CoA + H2O (R04738, EC 4.2.1.17). Catalysed by 3-hydroxyacyl-CoA dehydrogenase / enoyl-CoA hydratase / 3-hydroxybutyryl-CoA epimerase: EBS_1158.
  (S)-3-Hydroxyhexadecanoyl-CoA <=> 3-Oxopalmitoyl-CoA. (S)-3-Hydroxyhexadecanoyl-CoA + NAD+ <=> 3-Oxopalmitoyl-CoA + NADH + H+ (R04737, EC 1.1.1.35). Catalysed by 3-hydroxyacyl-CoA dehydrogenase / enoyl-CoA hydratase / 3-hydroxybutyryl-CoA epimerase: EBS_1158.
  trans-Tetradec-2-enoyl-CoA <=> (S)-3-Hydroxytetradecanoyl-CoA. (S)-3-Hydroxytetradecanoyl-CoA <=> trans-Tetradec-2-enoyl-CoA + H2O (R04740, EC 4.2.1.17). Catalysed by 3-hydroxyacyl-CoA dehydrogenase / enoyl-CoA hydratase / 3-hydroxybutyryl-CoA epimerase: EBS_1158.
  (S)-3-Hydroxytetradecanoyl-CoA <=> 3-Oxotetradecanoyl-CoA. (S)-3-Hydroxytetradecanoyl-CoA + NAD+ <=> 3-Oxotetradecanoyl-CoA + NADH (R04739, EC 1.1.1.35). Catalysed by 3-hydroxyacyl-CoA dehydrogenase / enoyl-CoA hydratase / 3-hydroxybutyryl-CoA epimerase: EBS_1158.
  2-trans-Dodecenoyl-CoA <=> (S)-3-Hydroxydodecanoyl-CoA. (S)-3-Hydroxydodecanoyl-CoA <=> 2-trans-Dodecenoyl-CoA + H2O (R04170, EC 4.2.1.17). Catalysed by 3-hydroxyacyl-CoA dehydrogenase / enoyl-CoA hydratase / 3-hydroxybutyryl-CoA epimerase: EBS_1158.
  (S)-3-Hydroxydodecanoyl-CoA <=> 3-Oxododecanoyl-CoA. (S)-3-Hydroxydodecanoyl-CoA + NAD+ <=> 3-Oxododecanoyl-CoA + NADH + H+ (R04741, EC 1.1.1.35). Catalysed by 3-hydroxyacyl-CoA dehydrogenase / enoyl-CoA hydratase / 3-hydroxybutyryl-CoA epimerase: EBS_1158.
  trans-Dec-2-enoyl-CoA <=> (S)-Hydroxydecanoyl-CoA. (S)-Hydroxydecanoyl-CoA <=> trans-Dec-2-enoyl-CoA + H2O (R04744, EC 4.2.1.17). Catalysed by 3-hydroxyacyl-CoA dehydrogenase / enoyl-CoA hydratase / 3-hydroxybutyryl-CoA epimerase: EBS_1158.
  trans-Oct-2-enoyl-CoA <=> (S)-3-Hydroxyoctanoyl-CoA. (S)-3-Hydroxyoctanoyl-CoA <=> trans-Oct-2-enoyl-CoA + H2O (R04746, EC 4.2.1.17). Catalysed by 3-hydroxyacyl-CoA dehydrogenase / enoyl-CoA hydratase / 3-hydroxybutyryl-CoA epimerase: EBS_1158.
  (S)-3-Hydroxyoctanoyl-CoA <=> 3-Oxooctanoyl-CoA. (S)-3-Hydroxyoctanoyl-CoA + NAD+ <=> 3-Oxooctanoyl-CoA + NADH + H+ (R04745, EC 1.1.1.35). Catalysed by 3-hydroxyacyl-CoA dehydrogenase / enoyl-CoA hydratase / 3-hydroxybutyryl-CoA epimerase: EBS_1158.
  trans-Hex-2-enoyl-CoA <=> (S)-Hydroxyhexanoyl-CoA. (S)-Hydroxyhexanoyl-CoA <=> trans-Hex-2-enoyl-CoA + H2O (R04749, EC 4.2.1.17). Catalysed by 3-hydroxyacyl-CoA dehydrogenase / enoyl-CoA hydratase / 3-hydroxybutyryl-CoA epimerase: EBS_1158.
  (S)-Hydroxyhexanoyl-CoA <=> 3-Oxohexanoyl-CoA. (S)-Hydroxyhexanoyl-CoA + NAD+ <=> 3-Oxohexanoyl-CoA + NADH + H+ (R04748, EC 1.1.1.35). Catalysed by 3-hydroxyacyl-CoA dehydrogenase / enoyl-CoA hydratase / 3-hydroxybutyryl-CoA epimerase: EBS_1158.
  3-Oxohexanoyl-CoA <=> Butanoyl-CoA + Acetyl-CoA. Acetyl-CoA + Butanoyl-CoA <=> CoA + 3-Oxohexanoyl-CoA (R01177, EC 2.3.1.9). Catalysed by acetyl-CoA C-acetyltransferase: atoB (EBS_1710).
  Crotonoyl-CoA <=> (S)-3-Hydroxybutanoyl-CoA. (S)-3-Hydroxybutanoyl-CoA <=> Crotonoyl-CoA + H2O (R03026, EC 4.2.1.17). Catalysed by 3-hydroxyacyl-CoA dehydrogenase / enoyl-CoA hydratase / 3-hydroxybutyryl-CoA epimerase: EBS_1158.
  (S)-3-Hydroxybutanoyl-CoA <=> Acetoacetyl-CoA. (S)-3-Hydroxybutanoyl-CoA + NAD+ <=> Acetoacetyl-CoA + NADH + H+ (R01975, EC 1.1.1.35). Catalysed by 3-hydroxyacyl-CoA dehydrogenase / enoyl-CoA hydratase / 3-hydroxybutyryl-CoA epimerase: EBS_1158.
  Acetoacetyl-CoA <=> Acetyl-CoA. 2 Acetyl-CoA <=> CoA + Acetoacetyl-CoA (R00238, EC 2.3.1.9). Catalysed by acetyl-CoA C-acetyltransferase: atoB.
  Hexadecanoic acid <=> Palmitoyl-CoA. ATP + Hexadecanoic acid + CoA <=> AMP + Palmitoyl-CoA + Diphosphate (R01280, EC 6.2.1.3). Catalysed by long-chain-fatty-acid---CoA ligase: EBS_1040, EBS_1157, EBS_1975, EBS_2174.
  (S)-3-Hydroxybutanoyl-CoA <=> (R)-3-Hydroxybutanoyl-CoA (R03276, EC 5.1.2.3). Catalysed by 3-hydroxyacyl-CoA dehydrogenase / enoyl-CoA hydratase / 3-hydroxybutyryl-CoA epimerase: EBS_1158.

## Modules complete in this genome
  beta-Oxidation, acyl-CoA synthesis (M00086)
